Organism: Dryobates pubescens. Proteins placed by automatic annotation (unreviewed entries).

Sub-pathway: N-acetyl-alpha-D-glucosamine 1-phosphate from alpha-D-glucosamine 6-phosphate (route I)
Step 1 of 2: glucosamine-phosphate N-acetyltransferase (EC 2.3.1.4). Genes: N307_10931 (A0A093GI53)
  D-glucosamine 6-phosphate + acetyl-CoA = N-acetyl-D-glucosamine 6-phosphate + CoA + H(+) [RHEA:10292]
Step 2 of 2: phosphoacetylglucosamine mutase (EC 5.4.2.3). Genes: N307_03050 (A0A093HBF8)
  N-acetyl-alpha-D-glucosamine 1-phosphate = N-acetyl-D-glucosamine 6-phosphate [RHEA:23804]

Sub-pathway: alpha-D-glucosamine 6-phosphate from D-fructose 6-phosphate
Step 1 of 1: glutamine--fructose-6-phosphate transaminase (isomerizing) (EC 2.6.1.16). Genes: N307_10105 (A0A093G3F7), N307_00223 (A0A093GE38)
  D-fructose 6-phosphate + L-glutamine = D-glucosamine 6-phosphate + L-glutamate [RHEA:13237]

Pathway: UDP-N-acetyl-alpha-D-glucosamine biosynthesis (nucleotide-sugar biosynthesis) in Dryobates pubescens.
